Sulfate assimilation in Hemiprocne comata

Class: Sulfur metabolism. Proteins placed by automatic annotation (unreviewed entries).

Other members. Genes: Papss2 (HEMCOM_R01024, A0A7K9DEP0), Papss1 (HEMCOM_R10959, A0A7K9DP63)
